A KEGG organism pathway
Organism: Streptomyces decoyicus (Prokaryotes > Bacteria > Actinomycetota > Streptomyces)
Genes are placed on KEGG's reference pathway by orthology. The organism may not use every step.

Reactions
  UDP-glucose => UDP-glucuronate. UDP-glucose + H2O + 2 NAD+ <=> UDP-glucuronate + 2 NADH + 2 H+ (R00286, EC 1.1.1.22). Catalysed by UDPglucose 6-dehydrogenase: K7C20_14585.
  Ascorbate => L-Ascorbate 6-phosphate. Protein N(pi)-phospho-L-histidine + Ascorbate <=> Protein histidine + L-Ascorbate 6-phosphate (R07671, EC 2.7.1.194). Catalysed by ascorbate PTS system EIIA or EIIAB component: K7C20_28110; ascorbate PTS system EIIC component: K7C20_28115.
  L-Galactose => L-Galactono-1,4-lactone. L-Galactose + NAD+ <=> L-Galactono-1,4-lactone + NADH + H+ (R07675, EC 1.1.1.122). Catalysed by D-threo-aldose 1-dehydrogenase: K7C20_07160.
  D-Glucuronolactone <=> D-Glucarate. D-Glucuronolactone + NAD+ + 2 H2O <=> D-Glucarate + NADH + H+ (R02957, EC 1.2.1.3). Catalysed by aldehyde dehydrogenase (NAD+): K7C20_20815, K7C20_23340, K7C20_30245, K7C20_07510, K7C20_11145.
  D-Glucarate <=> 5-Dehydro-4-deoxy-D-glucarate. D-Glucarate <=> 5-Dehydro-4-deoxy-D-glucarate + H2O (R02752, EC 4.2.1.40). Catalysed by glucarate dehydratase: K7C20_12350.
  5-Dehydro-4-deoxy-D-glucarate <=> 2,5-Dioxopentanoate. 5-Dehydro-4-deoxy-D-glucarate <=> 2,5-Dioxopentanoate + H2O + CO2 (R02279, EC 4.2.1.41). Catalysed by 5-dehydro-4-deoxyglucarate dehydratase: K7C20_08940.
  2,5-Dioxopentanoate <=> 2-Oxoglutarate. 2,5-Dioxopentanoate + NADP+ + H2O <=> 2-Oxoglutarate + NADPH + H+ (R00264, EC 1.2.1.3). Catalysed by aldehyde dehydrogenase (NAD+): K7C20_20815, K7C20_23340, K7C20_30245, K7C20_07510, K7C20_11145.
  D-Glucarate <=> 2-Dehydro-3-deoxy-D-glucarate. D-Glucarate <=> 2-Dehydro-3-deoxy-D-glucarate + H2O (R08056, EC 4.2.1.40). Catalysed by glucarate dehydratase: K7C20_12350.
  D-Galacturonate => D-Galactaro-1,5-lactone. D-Galacturonate + NAD+ <=> D-Galactaro-1,5-lactone + NADH + H+ (R10841, EC 1.1.1.203). Catalysed by uronate dehydrogenase: K7C20_08945.
  D-Galactarate <=> 5-Dehydro-4-deoxy-D-glucarate. D-Galactarate <=> 5-Dehydro-4-deoxy-D-glucarate + H2O (R05608, EC 4.2.1.42). Catalysed by L-talarate/galactarate dehydratase: K7C20_23670.

Name of this pathway: Ascorbate and aldarate metabolism - Streptomyces decoyicus
KEGG pathway sdw00053
Class: Metabolism > Carbohydrate metabolism
